# Lysine biosynthesis - Niabella soli
KEGG pathway nso00300
Organism: Niabella soli (Prokaryotes > Bacteria > Bacteroidota > Niabella)
The steps and any description are KEGG's general ones. This genome's genes are matched to them by orthology.
Class: Metabolism > Amino acid metabolism

[Lysine biosynthesis, DAP aminotransferase pathway, aspartate => lysine (module M00527, complete in this genome)]
1. L-Aspartate => 4-Phospho-L-aspartate. ATP + L-Aspartate <=> ADP + 4-Phospho-L-aspartate (R00480, EC 2.7.2.4). Catalysed by aspartate kinase: NIASO_00410, NIASO_05425; bifunctional aspartokinase / homoserine dehydrogenase 1: NIASO_19945.
2. 4-Phospho-L-aspartate => L-Aspartate 4-semialdehyde. L-Aspartate 4-semialdehyde + Orthophosphate + NADP+ <=> 4-Phospho-L-aspartate + NADPH + H+ (R02291, EC 1.2.1.11). Catalysed by aspartate-semialdehyde dehydrogenase: NIASO_18055.
3. L-Aspartate 4-semialdehyde => (2S,4S)-4-Hydroxy-2,3,4,5-tetrahydrodipicolinate. L-Aspartate 4-semialdehyde + Pyruvate <=> (2S,4S)-4-Hydroxy-2,3,4,5-tetrahydrodipicolinate + H2O (R10147, EC 4.3.3.7). Catalysed by 4-hydroxy-tetrahydrodipicolinate synthase: NIASO_01525, NIASO_02245, NIASO_20195.
4. (2S,4S)-4-Hydroxy-2,3,4,5-tetrahydrodipicolinate => 2,3,4,5-Tetrahydrodipicolinate. 2,3,4,5-Tetrahydrodipicolinate + NAD+ + H2O <=> (2S,4S)-4-Hydroxy-2,3,4,5-tetrahydrodipicolinate + NADH + H+ (R04198, EC 1.17.1.8). Catalysed by 4-hydroxy-tetrahydrodipicolinate reductase: NIASO_12075. Alternatively: 2,3,4,5-Tetrahydrodipicolinate + NADP+ + H2O <=> (2S,4S)-4-Hydroxy-2,3,4,5-tetrahydrodipicolinate + NADPH + H+ (R04199, EC 1.17.1.8). Catalysed by 4-hydroxy-tetrahydrodipicolinate reductase: NIASO_12075.
5. 2,3,4,5-Tetrahydrodipicolinate <=> LL-2,6-Diaminoheptanedioate. LL-2,6-Diaminoheptanedioate + 2-Oxoglutarate <=> 2,3,4,5-Tetrahydrodipicolinate + L-Glutamate + H2O (R07613, EC 2.6.1.83). Catalysed by LL-diaminopimelate aminotransferase: NIASO_01115.
6. LL-2,6-Diaminoheptanedioate <=> meso-2,6-Diaminoheptanedioate (R02735, EC 5.1.1.7). Catalysed by diaminopimelate epimerase: NIASO_07385.
7. meso-2,6-Diaminoheptanedioate => L-Lysine. meso-2,6-Diaminoheptanedioate <=> L-Lysine + CO2 (R00451, EC 4.1.1.20). Catalysed by diaminopimelate decarboxylase: NIASO_10595.

[Lysine biosynthesis, succinyl-DAP pathway, aspartate => lysine (module M00016, partly present)]
1. L-Aspartate => 4-Phospho-L-aspartate. Reaction R00480 (NIASO_00410, NIASO_05425, NIASO_19945), as in step 1 of module M00527.
2. 4-Phospho-L-aspartate => L-Aspartate 4-semialdehyde. Reaction R02291 (NIASO_18055), as in step 2 of module M00527.
3. L-Aspartate 4-semialdehyde => (2S,4S)-4-Hydroxy-2,3,4,5-tetrahydrodipicolinate. Reaction R10147 (NIASO_01525, NIASO_02245, NIASO_20195), as in step 3 of module M00527.
4. (2S,4S)-4-Hydroxy-2,3,4,5-tetrahydrodipicolinate => 2,3,4,5-Tetrahydrodipicolinate. Reaction R04198 (NIASO_12075), as in step 4 of module M00527. Alternatively: Reaction R04199 (NIASO_12075), as in step 4 of module M00527.
5. 2,3,4,5-Tetrahydrodipicolinate => N-Succinyl-2-L-amino-6-oxoheptanedioate. Succinyl-CoA + 2,3,4,5-Tetrahydrodipicolinate + H2O <=> CoA + N-Succinyl-2-L-amino-6-oxoheptanedioate (R04365, EC 2.3.1.117). Catalysed by 2,3,4,5-tetrahydropyridine-2,6-dicarboxylate N-succinyltransferase: NIASO_12595.
6. N-Succinyl-2-L-amino-6-oxoheptanedioate <=> N-Succinyl-LL-2,6-diaminoheptanedioate. N-Succinyl-LL-2,6-diaminoheptanedioate + 2-Oxoglutarate <=> N-Succinyl-2-L-amino-6-oxoheptanedioate + L-Glutamate (R04475, EC 2.6.1.17). Catalysed by acetylornithine/N-succinyldiaminopimelate aminotransferase: NIASO_17605.
7. N-Succinyl-LL-2,6-diaminoheptanedioate => LL-2,6-Diaminoheptanedioate. Reaction R02734. No gene is listed for this step.
8. LL-2,6-Diaminoheptanedioate <=> meso-2,6-Diaminoheptanedioate. Reaction R02735 (NIASO_07385), as in step 6 of module M00527.
9. meso-2,6-Diaminoheptanedioate => L-Lysine. Reaction R00451 (NIASO_10595), as in step 7 of module M00527.

[Further reactions]
* meso-2,6-Diaminoheptanedioate => UDP-N-acetylmuramoyl-L-alanyl-gamma-D-glutamyl-meso-2,6-diaminopimelate. ATP + UDP-N-acetylmuramoyl-L-alanyl-D-glutamate + meso-2,6-Diaminoheptanedioate <=> ADP + Orthophosphate + UDP-N-acetylmuramoyl-L-alanyl-gamma-D-glutamyl-meso-2,6-diaminopimelate (R02788, EC 6.3.2.13). Catalysed by UDP-N-acetylmuramoyl-L-alanyl-D-glutamate--2,6-diaminopimelate ligase: NIASO_19570.
* UDP-N-acetylmuramoyl-L-alanyl-gamma-D-glutamyl-meso-2,6-diaminopimelate => UDP-N-acetylmuramoyl-L-alanyl-D-glutamyl-6-carboxy-L-lysyl-D-alanyl-D-alanine. ATP + UDP-N-acetylmuramoyl-L-alanyl-gamma-D-glutamyl-meso-2,6-diaminopimelate + D-Alanyl-D-alanine <=> ADP + Orthophosphate + UDP-N-acetylmuramoyl-L-alanyl-D-glutamyl-6-carboxy-L-lysyl-D-alanyl-D-alanine (R04617, EC 6.3.2.10). Catalysed by Alr-MurF fusion protein: NIASO_16765; UDP-N-acetylmuramoyl-tripeptide--D-alanyl-D-alanine ligase: NIASO_11985.
* L-Homoserine <=> L-Aspartate 4-semialdehyde. L-Homoserine + NAD+ <=> L-Aspartate 4-semialdehyde + NADH + H+ (R01773, EC 1.1.1.3). Catalysed by homoserine dehydrogenase: NIASO_07865; bifunctional aspartokinase / homoserine dehydrogenase 1: NIASO_19945.
* L-Homoserine <=> L-Aspartate 4-semialdehyde. L-Homoserine + NADP+ <=> L-Aspartate 4-semialdehyde + NADPH + H+ (R01775, EC 1.1.1.3). Catalysed by homoserine dehydrogenase: NIASO_07865; bifunctional aspartokinase / homoserine dehydrogenase 1: NIASO_19945.

[Modules complete in this genome]
* Lysine biosynthesis, DAP aminotransferase pathway, aspartate => lysine (M00527)
